Gut microbiome atlas model msp_0606: Exchange and demand reactions
Organism: unclassified Ruminococcus (metagenomic species pangenome msp_0606)
130 reactions.

Boundary reactions, boundary, both ways: Cl-; Cu2+; Mg; Ca2+; H2O; H2; Fe2+; fe3; L-Alanine; L-Arginine; L-Asparagine; L-Aspartate; L-Cysteine; L-Glutamate; L-Glutamine; L-Histidine; L-Isoleucine; L-Leucine; L-Lysine; L-Methionine; L-Phenylalanine; L-Threonine; L-Tryptophan; L-Tyrosine; L-Valine; Glycine; L-Proline; Mn2+; Co2+; Folate; H+; Zn2+; L-Serine.

Boundary reactions, boundary, enters the system: Sulfate; Nitrite; Phosphate; D-Glucose; Adenosine; AMP; Deoxyadenosine; Deoxycytidine; D-Ribose; Heme; HYXN; Inosine; LACT; L-Arabinose; Maltose; Niacin; Pyridoxal; Riboflavin; Sucrose; Thymidine; Uracil; Uridine; PAN; D-Fructose; D-Mannose; beta D-Galactose; Starch; Melibiose; Sulfite.

Boundary reactions, boundary, leaves the system: NH3; Biomass; D-Lactate; Ethanol; Formate; Propionate; CO2; Acetate; Succinate; H2S; Acetaldehyde; Acetoacetate; Fumarate; indol; Isovaleric acid.

Boundary reactions, boundary, closed by default: O2; Amylotriose; BIOT; Cytidine; Cytosine; D-Alanine; Deoxyguanosine; Deoxyinosine; Deoxyuridine; D-Serine; Glycerol; GSH; Guanine; Homocysteine; L-Inositol; Ornithine; PPi; XAN; 5'-Deoxyadenosine; Calomide; Cbl; Citrate; Cys-Gly; Glycolaldehyde; Maltohexaose; Methanol; N-Acetyl-D-glucosamine; PM; Putrescine; Sorbitol; Spermidine; Taurine; Thiamin; TRHL; Oxidized glutathione; Adenine; Nicotinamide; D-Glutamate; N-Acetyl-D-mannosamine; Siroheme; Selenate; Menaquinone 7; 2-Demethylmenaquinone 8; Menaquinone 8; Ubiquinone-8; Neu5Ac; Nicotinamide ribonucleotide; 1,2-Diacyl-sn-glycerol dioctadecanoyl; L-Fucose; Arabinan; Amylose; Melitose; H2O2.